L-serine biosynthesis in Halorhabdus utahensis DSM 12940

Class: Amino-acid biosynthesis. Proteins placed by automatic annotation (unreviewed entries).

Sub-pathway: L-serine from 3-phospho-D-glycerate
Step 1 of 3: phosphoglycerate dehydrogenase (EC 1.1.1.95). Genes: Huta_1349 (C7NNC5)
  (2R)-3-phosphoglycerate + NAD(+) = 3-phosphooxypyruvate + NADH + H(+) [RHEA:12641]

Not placed at a step:
Other members. Genes: Huta_0222 (C7NPW3)
